Organism: Probosciger aterrimus. Proteins placed by automatic annotation (unreviewed entries).

Sub-pathway: (S)-3-hydroxy-3-methylglutaryl-CoA from 3-isovaleryl-CoA
Step 1 of 3: isovaleryl-CoA dehydrogenase (EC 1.3.8.4); short-chain acyl-CoA dehydrogenase (EC 1.3.8.1). Genes: Ivd (PROATE_R14255, A0A7K5FSD6)
  3-methylbutanoyl-CoA + oxidized [electron-transfer flavoprotein] + H(+) = 3-methylbut-2-enoyl-CoA + reduced [electron-transfer flavoprotein] [RHEA:12276]
  pentanoyl-CoA + oxidized [electron-transfer flavoprotein] + H(+) = (2E)-pentenoyl-CoA + reduced [electron-transfer flavoprotein] [RHEA:43456]
  hexanoyl-CoA + oxidized [electron-transfer flavoprotein] + H(+) = (2E)-hexenoyl-CoA + reduced [electron-transfer flavoprotein] [RHEA:43464]
  butanoyl-CoA + oxidized [electron-transfer flavoprotein] + H(+) = (2E)-butenoyl-CoA + reduced [electron-transfer flavoprotein] [RHEA:24004]

Pathway: L-leucine degradation (amino-acid degradation) in Probosciger aterrimus.
